A KEGG organism pathway
Organism: Nitratidesulfovibrio liaohensis (Prokaryotes > Bacteria > Thermodesulfobacteriota > Nitratidesulfovibrio)
Genes are placed on KEGG's reference pathway by orthology. The organism may not use every step.
Only part of this genome's gene assignments is listed here.

## Reactions
Phenylacetyl-CoA => Phenylacetic acid. Phenylacetyl-CoA + H2O <=> Phenylacetic acid + CoA (R09840, EC 3.1.2.-). Catalysed by acyl-CoA thioesterase: KPS_002460.
Phenylpyruvate <=> L-Phenylalanine. L-Phenylalanine + 2-Oxoglutarate <=> Phenylpyruvate + L-Glutamate (R00694, EC 2.6.1.1, 2.6.1.9). Catalysed by aspartate aminotransferase: KPS_002518; histidinol-phosphate aminotransferase: hisC (KPS_001101), hisC (KPS_001551); aspartate aminotransferase: KPS_003334.
L-Phenylalanine => Phenethylamine. L-Phenylalanine <=> Phenethylamine + CO2 (R00699, EC 4.1.1.28). Catalysed by aromatic-L-amino-acid/L-tryptophan decarboxylase: KPS_003361.

This pathway is Phenylalanine metabolism - Nitratidesulfovibrio liaohensis.
KEGG pathway clih00360
Class: Metabolism > Amino acid metabolism
